MapMan bin: Cellular respiration > pyruvate oxidation > mitochondrial pyruvate dehydrogenase complex > component E2
Species: Triticum turgidum
Database: MapMan bin assignment (PLAZA 5.0)
Identifier: 2.2.1.2
Parent bin: Cellular respiration > pyruvate oxidation > mitochondrial pyruvate dehydrogenase complex

Genes assigned to this bin (3):
- TRITD7Av1G003100
- TRITD6Bv1G005050
- TRITD4Av1G259630
